Secondary metabolism > terpenoids > carotenoid biosynthesis > apocarotenoids > class-CCD4 carotenoid cleavage dioxygenase
Amborella trichopoda, MapMan bin assignment (PLAZA 5.0)

Identifier: 9.1.6.3.2
Parent bin: Secondary metabolism > terpenoids > carotenoid biosynthesis > apocarotenoids

Genes assigned to this bin (1):
- ATR0568G144
